Riboflavin metabolism in Kiritimatiella glycovorans L21 Fru AB
Subsystem of EMBL GEMs Kiritimatiella glycovorans L21 Fru AB, a genome-scale metabolic model of Kiritimatiella glycovorans L21 Fru AB. It holds 3 reactions and 3 genes.
The model file names no subsystems; reactions are grouped by the subsystem or pathway that their identifiers have in BiGG, VMH, KEGG or MetaCyc, so a group may be only a fragment of its pathway.

1. ACP1 FMN (ACP1_FMN), EC 3.1.3.2
   FMN + H2O → Phosphate + Riboflavin  (cytosol)
   Genes: WP_052882035.1

2. GTP cyclohydrolase II (GTPCII)
   GTP + 3 H2O → Formate + 2 H+ + Diphosphate + 2 5 Diamino 6 hydroxy 4 5 phosphoribosylamino pyrimidine  (cytosol)
   Genes: WP_052882290.1

3. Diaminohydroxyphosphoribosylaminopyrimidine deaminase (DHPPDA)
   H+ + H2O + 2 5 Diamino 6 hydroxy 4 5 phosphoribosylamino pyrimidine → 5-Amino-6-(5'-phosphoribosylamino)uracil + Ammonium  (cytosol)
   Genes: WP_052882287.1